1-deoxy-D-xylulose 5-phosphate biosynthesis in Brevibacterium luteolum

Class: Metabolic intermediate biosynthesis. Proteins placed by automatic annotation (unreviewed entries).

Sub-pathway: 1-deoxy-D-xylulose 5-phosphate from D-glyceraldehyde 3-phosphate and pyruvate
Step 1 of 1: 1-deoxy-D-xylulose-5-phosphate synthase (EC 2.2.1.7). Genes: dxs (CJ198_02660, A0A2N6PL95)
  D-glyceraldehyde 3-phosphate + pyruvate + H(+) = 1-deoxy-D-xylulose 5-phosphate + CO2 [RHEA:12605]
